A KEGG organism pathway
Organism: Thermincola carboxydiphila (Prokaryotes > Bacteria > Clostridia > Thermincola)
The steps and any description are KEGG's general ones. This genome's genes are matched to them by orthology.

Reactions:
D-Glucose 1-phosphate => dTDP-glucose. dTTP + D-Glucose 1-phosphate <=> Diphosphate + dTDP-glucose (R02328, EC 2.7.7.24). Catalysed by glucose-1-phosphate thymidylyltransferase: TherJR_0494.
dTDP-glucose => dTDP-4-oxo-6-deoxy-D-glucose. dTDP-glucose <=> dTDP-4-oxo-6-deoxy-D-glucose + H2O (R06513, EC 4.2.1.46). Catalysed by dTDP-glucose 4,6-dehydratase: TherJR_0906.

Name of this pathway: Acarbose and validamycin biosynthesis - Thermincola carboxydiphila
KEGG pathway tjr00525
Class: Metabolism > Biosynthesis of other secondary metabolites
